RNA biosynthesis > transcriptional regulation > transcriptional repression > transcriptional co-repressor (ECAP)
Cucumis sativus, MapMan bin assignment (MapMan store resource 536)

Identifier: 15.5.51.2
Parent bin: RNA biosynthesis > transcriptional regulation > transcriptional repression

Genes assigned to this bin (1):
- csav3_6g015240
